Pathway: Axon guidance - Cricetulus griseus (Chinese hamster)
KEGG pathway cge04360
Organism: Cricetulus griseus (Chinese hamster) (Eukaryotes > Animals > Mammals > Rodents)
Projected from a reference pathway through KEGG orthologs, so not all of it need apply to this organism.
Class: Organismal Systems > Development and regeneration

Axon guidance represents a key stage in the formation of neuronal network. Axons are guided by a variety of guidance factors, such as netrins, ephrins, Slits, and semaphorins. These guidance cues are read by growth cone receptors, and signal transduction pathways downstream of these receptors converge onto the Rho GTPases to elicit changes in cytoskeletal organization that determine which way the growth cone will turn.

[Interactions and regulation (reference wiring, genes placed by orthology)]
* Ntng1 binds 100765202 [LRRC4C].
* Ntn1 activates Dcc and the complex of Dcc + Unc5b group (Unc5b, Unc5d, Unc5c, Unc5a).
* Dcc activates Plcg1/Plcg2.
* Dcc activates Ptk2 by phosphorylation.
* Dcc binds Nck1.
* Nck1 binds Pak1 group (Pak1, Pak2, Pak3, Pak4, Pak5, 100758984 [PAK6]).
* Ptk2 activates Fyn and Src.
* Src activates Rac1 group (Rac1, Rac3, 113837706 [RAC1], 100767225 [RAC2]) and Cdc42.
* Cdc42 activates Pak1 group and Ablim3/Ablim1/Ablim2.
* Rac1 group activates Pak1 group and Ablim3/Ablim1/Ablim2.
* Fyn activates Rac1 group and Cdc42.
* Fyn inhibits Rhoa/100757042 [RHOA].
* Rhoa/100757042 [RHOA] activates Rock1/Rock2.
* Plcg1/Plcg2 indirectly activates Calcium cation.
* Calcium cation activates Ppp3cc group (Ppp3cc, Ppp3cb, Ppp3r2, Ppp3r1, 100752571 [PPP3C]).
* Ppp3cc group activates Nfatc2/Nfatc3/Nfatc4 by dephosphorylation.
* Ntng2 binds Lrrc4.
* Rgma activates Neo1.
* Rgma inhibits Lrig2.
* Neo1 activates Ptk2.
* Neo1 binds Arhgef12.
* Ptk2 indirectly activates Rhoa/100757042 [RHOA].
* Rock1/Rock2 activates Myl9/100773835 [MYL12]/100773545 [MYL12] by phosphorylation.
* Lrig2 binds Neo1.
* Ptk2 activates Dcc and Unc5b group by phosphorylation.
* Unc5b group binds Ptpn11.
* Src activates Dcc and Unc5b group by phosphorylation.
* Efna3 group (Efna3, Efna5, Efna1, Efna2, Efna4) activates Rasa1, Fyn and Epha1 group (Epha1, Epha2, Epha3, Epha4, Epha5, Epha7, Epha8, 113830699 [EPHA6]).
* Epha1 group activates Abl1, Rasa1 and Ngef.
* Ngef activates Rhoa/100757042 [RHOA].
* Ngef inhibits Rac1 group and Cdc42.
* Rasa1 inhibits Hras group (Hras, Kras, Nras, 113839127 [KRAS], 113837935 [KRAS], 113837956 [KRAS], 113838653 [KRAS], 113838692 [KRAS], 113838722 [KRAS], 113838818 [KRAS], 113837633 [KRAS], 113838146 [KRAS], 113838876 [KRAS], 113838228 [KRAS], 113839011 [KRAS], 100771078 [KRAS], 113837960 [KRAS], 113838098 [KRAS], 113838326 [KRAS], 113838417 [KRAS], 113838488 [KRAS], 113838583 [KRAS], 113838676 [KRAS], 113838679 [KRAS], 113838746 [KRAS], 113838796 [KRAS], 113838871 [KRAS], 113838872 [KRAS], 113838892 [KRAS], 113838898 [KRAS], 113838914 [KRAS], 113838921 [KRAS], 113838942 [KRAS], 113838943 [KRAS], 113839007 [KRAS], 118239746 [KRAS], 118239767 [KRAS], 118239768 [KRAS], 118239770 [KRAS], 118239801 [KRAS], 118239825 [KRAS]).
* Hras group indirectly activates Mapk1/Mapk3.
* Abl1 activates Enah.
* Efnb1 group (Efnb1, Efnb2, Efnb3, 103158763 [EFNB], 113839076 [EFNB], 113838057 [EFNB], 113838063 [EFNB], 103162695 [EFNB], 113838916 [EFNB], 113831860 [EFNB], 113838971 [EFNB], 113839047 [EFNB], 113837977 [EFNB]) activates Nck2 and Ephb1 group (Ephb1, Ephb2, Ephb3, Ephb4, Ephb6).
* Efnb1 group binds Rgs3.
* Rgs3 inhibits Gnai2/Gnai3/Gnai1.
* Nck2 activates Ptk2.
* Ephb1 group activates Abl1, Rasa1 and Ngef.
* Cxcl12 activates Cxcr4.
* Cxcr4 activates Gnai2/Gnai3/Gnai1.
* Slit1 activates Robo2 and Robo1.
* Robo1 activates Srgap1/Srgap2/Srgap3 and the complex of Nck2 + Pak1 group.
* The complex of Nck2 + Pak1 group activates Rac1 group.
* Srgap1/Srgap2/Srgap3 inhibits Cdc42.
* Robo2 activates Srgap1/Srgap2/Srgap3 and the complex of Nck2 + Pak1 group.
* 100752994 [SLIT2] activates Robo2 and Robo1.
* Robo3 inhibits Robo1.
* Abl1 activates Enah, Robo2 and Robo1 by phosphorylation.
* Pak1 group binds Nck2.
* Sema3g group (Sema3g, Sema3c, Sema3e, Sema3a, Sema3d, Sema3b, Sema3f) activates Nrp1.
* L1cam activates Nrp1.
* Fes activates Plxna4 group (Plxna4, Plxna3, Plxna1, Plxna2) and the complex of Dpysl2 + Dpysl5 by phosphorylation.
* Plxna4 group activates Rac1 group.
* Plxna4 group binds Rnd1 and Nrp1.
* Pak1 group activates Limk1/Limk2 by phosphorylation.
* Limk1/Limk2 inhibits Cfl2/Cfl1 by phosphorylation.
* Rnd1 inhibits Rhoa/100757042 [RHOA].
* Fyn activates Plxna4 group and Cdk5 by phosphorylation.
* Cdk5 activates Dpysl2 by phosphorylation.
* Rhod inhibits Rnd1.
* Rhod binds Plxna4 group.
* Dpysl5 binds Dpysl2.
* Gsk3b activates Dpysl2 by phosphorylation.
* Sema4b group (Sema4b, Sema4f, Sema4d, Sema4g, Sema4c, Sema4a) activates Plxnb2 group (Plxnb2, Plxnb1, Plxnb3, 100772866 [PLXNB]).
* Plxnb2 group inhibits Rac1 group and Rras.
* Plxnb2 group binds Met, Rnd1 and Arhgef12.
* Rras activates Rhoa/100757042 [RHOA].
* Rhoa/100757042 [RHOA] indirectly activates Raf1.
* Arhgef12 activates Rhoa/100757042 [RHOA].
* Rnd1 activates Rhoa/100757042 [RHOA].
* Sema7a activates Plxnc1 and Itgb1.
* Itgb1 indirectly activates Ptk2.
* Ptk2 indirectly activates Mapk1/Mapk3.
* Shh activates Ptch1 and Boc.
* Ptch1 activates Smo.
* Smo activates Prkca.
* Smo indirectly activates Calcium cation.
* Calcium cation activates Prkca.
* Prkca activates Ilk by phosphorylation.
* Boc activates Smo.
* Smo indirectly activates Fyn/Src by phosphorylation.
* Wnt5a/Wnt5b activates Fzd3 and Ryk/100757154 [RYK].
* Ryk/100757154 [RYK] indirectly activates Calcium cation.
* Calcium cation activates Camk2b group (Camk2b, Camk2g, Camk2a, 100752268 [CAMK2]).
* Fzd3 indirectly activates Calcium cation.
* Wnt4 activates Fzd3.
* Fzd3 indirectly activates Pik3ca group (Pik3ca, Pik3cd, Pik3cb, Pik3r2, Pik3r1, 100774067 [PIK3R1_2_3]).
* Pik3ca group indirectly activates Pdpk1.
* Pdpk1 indirectly activates the complex of 100756860 [PRKCZ] + Pard6a/Pard6b + Pard3.
* The complex of 100756860 [PRKCZ] + Pard6a/Pard6b + Pard3 inhibits Gsk3b by phosphorylation.
* The complex of Bmp7 + 113836599 [GDF7] activates the complex of 100774629 [BMPR1B] + Bmpr2.
* The complex of 100774629 [BMPR1B] + Bmpr2 activates Limk1.
* Limk1 inhibits Cfl2/Cfl1 by phosphorylation.
* Trpc1 group (Trpc1, Trpc3, Trpc4, Trpc5, Trpc6) activates Bmpr2.
* Ppp3cc group activates Ssh1/Ssh2/Ssh3.
* Ssh1/Ssh2/Ssh3 activates Cfl2/Cfl1 by dephosphorylation.
* Pard3 binds the complex of 100756860 [PRKCZ] + Pard6a/Pard6b.

[Genes]
* Ntng1 (100773944): netrin-G1 isoform X2 [K07522]
* Ntng2 (100764012): netrin-G2 isoform X4 [K16359]
* 100765202: leucine-rich repeat-containing protein 4C [K07523]
* Lrrc4 (103159912): leucine-rich repeat-containing protein 4 isoform X2 [K16351]
* Ntn1 (100750350): netrin-1 isoform X2 [K06843]
* Ntn3 (100771322): netrin-3 [K06844]
* Ntn4 (100754393): netrin-4 isoform X3 [K06845]
* Dcc (100758377): netrin receptor DCC isoform X2 [K06765]
* Plcg1 (100769697): 1-phosphatidylinositol 4,5-bisphosphate phosphodiesterase gamma-1 isoform X2 [K01116; EC 3.1.4.11]
* Plcg2 (100752475): 1-phosphatidylinositol 4,5-bisphosphate phosphodiesterase gamma-2 [K05859; EC 3.1.4.11]
* Trpc1 (100689206): short transient receptor potential channel 1 isoform X1 [K04964]
* Trpc3 (100689209): short transient receptor potential channel 3 isoform X5 [K04966]
* Trpc4 (100770387): short transient receptor potential channel 4 isoform X2 [K04967]
* Trpc5 (100754603): short transient receptor potential channel 5 [K04968]
* Trpc6 (100757179): short transient receptor potential channel 6 isoform X1 [K04969]
* Ppp3cc (100751412): serine/threonine-protein phosphatase 2B catalytic subunit gamma isoform isoform X6 [K04348; EC 3.1.3.16]
* 100752571: serine/threonine-protein phosphatase 2B catalytic subunit alpha isoform isoform X2 [K04348; EC 3.1.3.16]
* Ppp3cb (100764987): serine/threonine-protein phosphatase 2B catalytic subunit beta isoform isoform X1 [K04348; EC 3.1.3.16]
* Ppp3r2 (100754314): calcineurin subunit B type 2 [K06268]
* Ppp3r1 (100773706): calcineurin subunit B type 1 isoform X2 [K06268]
* Nfatc2 (100762227): nuclear factor of activated T-cells, cytoplasmic 2 isoform X2 [K17332]
* Nfatc3 (100760989): nuclear factor of activated T-cells, cytoplasmic 3 isoform X1 [K17333]
* Nfatc4 (100768420): nuclear factor of activated T-cells, cytoplasmic 4 [K17334]
* Ptk2 (100759464): focal adhesion kinase 1 isoform X5 [K05725; EC 2.7.10.2]
* Fyn (100772355): tyrosine-protein kinase Fyn isoform X2 [K05703; EC 2.7.10.2]
* Src (100757188): proto-oncogene tyrosine-protein kinase Src isoform X2 [K05704; EC 2.7.10.2]
* Rac1 (100756792): ras-related C3 botulinum toxin substrate 1 isoform X1 [K04392]
* 113837706: ras-related C3 botulinum toxin substrate 1-like [K04392]
* 100767225: ras-related C3 botulinum toxin substrate 2 isoform X2 [K07860]
* Rac3 (100757479): ras-related C3 botulinum toxin substrate 3 isoform X2 [K07861]
* Cdc42 (100765433): cell division control protein 42 homolog [K04393]
* Ablim3 (100759449): actin-binding LIM protein 3 isoform X2 [K07520]
* Ablim1 (100767228): actin-binding LIM protein 1 isoform X13 [K07520]
* Ablim2 (100774533): actin-binding LIM protein 2 isoform X1 [K07520]
* Nck1 (100769675): cytoplasmic protein NCK1 [K07365]
* Pak1 (100767503): serine/threonine-protein kinase PAK 1 isoform X4 [K04409; EC 2.7.11.1]
* Pak2 (100751503): serine/threonine-protein kinase PAK 2 [K04410; EC 2.7.11.1]
* Pak3 (100774215): serine/threonine-protein kinase PAK 3 isoform X1 [K05733; EC 2.7.11.1]
* Pak4 (100760399): serine/threonine-protein kinase PAK 4 [K05734; EC 2.7.11.1]
* Pak5 (100770198): serine/threonine-protein kinase PAK 5 [K05736; EC 2.7.11.1]
* 100758984: serine/threonine-protein kinase PAK 6 isoform X2 [K05735; EC 2.7.11.1]
* Rhoa (100762797): transforming protein RhoA [K04513]
* 100757042: transforming protein RhoA isoform X1 [K04513]
* Rock1 (100770074): rho-associated protein kinase 1 isoform X3 [K04514; EC 2.7.11.39]
* Rock2 (100767265): rho-associated protein kinase 2 isoform X2 [K17388; EC 2.7.11.39]
* Unc5b (100760860): netrin receptor UNC5B isoform X1 [K07521]
* Unc5d (100762594): netrin receptor UNC5D isoform X2 [K07521]
* Unc5c (100762557): netrin receptor UNC5C isoform X3 [K07521]
* Unc5a (100766199): netrin receptor UNC5A isoform X4 [K07521]
* Ptpn11 (100771077): tyrosine-protein phosphatase non-receptor type 11 isoform X2 [K07293; EC 3.1.3.48]
* Rgma (100758121): repulsive guidance molecule A isoform X2 [K23096]
* Neo1 (100759045): neogenin isoform X2 [K06766]
* Myl9 (100753477): myosin regulatory light polypeptide 9 [K12755]
* 100773835: myosin regulatory light chain 12B [K12757]
* 100773545: myosin regulatory light polypeptide 9 [K12757]
* Arhgef12 (100765006): rho guanine nucleotide exchange factor 12 isoform X3 [K07532]
* Lrig2 (100767403): leucine-rich repeats and immunoglobulin-like domains protein 2 isoform X3 [K24609]
* Efna3 (100773125): ephrin-A3 isoform X2 [K05462]
* Efna5 (100756587): ephrin-A5 isoform X2 [K05462]
* Efna1 (100758074): ephrin-A1 [K05462]
* Efna2 (100755670): ephrin-A2 isoform X2 [K05462]
* Efna4 (113833115): ephrin-A4 isoform X2 [K05462]
* 103158763: Unknown ephrin-B2 isoform X2 [K05463]
* Efnb1 (100755216): ephrin-B1 isoform X2 [K05463]
* Efnb2 (100753573): ephrin-B2 isoform X2 [K05463]
* Efnb3 (100756800): ephrin-B3 isoform X2 [K05463]
* 113839076: Unknown ephrin-B2-like isoform X1 [K05463]
* 113838057: Unknown ephrin-B2-like isoform X2 [K05463]
* 113838063: Unknown ephrin-B2-like isoform X1 [K05463]
* 103162695: Unknown LOW QUALITY PROTEIN: ephrin-B2 isoform X2 [K05463]
* 113838916: Unknown ephrin-B2-like [K05463]
* 113831860: Unknown ephrin-B2 [K05463]
* 113838971: Unknown ephrin-B2-like [K05463]
* 113839047: Unknown ephrin-B2-like isoform X1 [K05463]
* 113837977: Unknown LOW QUALITY PROTEIN: ephrin-B2-like [K05463]
* Epha1 (100752024): ephrin type-A receptor 1 isoform X2 [K05102; EC 2.7.10.1]
* Epha2 (100752851): ephrin type-A receptor 2 isoform X2 [K05103; EC 2.7.10.1]
* Epha3 (100768107): ephrin type-A receptor 3 [K05104; EC 2.7.10.1]
* Epha4 (100754542): ephrin type-A receptor 4 isoform X2 [K05105; EC 2.7.10.1]
* Epha5 (100770099): ephrin type-A receptor 5 isoform X3 [K05106; EC 2.7.10.1]
* 113830699: ephrin type-A receptor 6 isoform X2 [K05107; EC 2.7.10.1]
* Epha7 (100750730): ephrin type-A receptor 7 isoform X3 [K05108; EC 2.7.10.1]
* Epha8 (100769287): ephrin type-A receptor 8 isoform X2 [K05109; EC 2.7.10.1]
* Ephb1 (100769764): ephrin type-B receptor 1 [K05110; EC 2.7.10.1]
* Ephb2 (100766993): ephrin type-B receptor 2 [K05111; EC 2.7.10.1]
* Ephb3 (100774807): ephrin type-B receptor 3 isoform X1 [K05112; EC 2.7.10.1]
* Ephb4 (100769535): ephrin type-B receptor 4 isoform X2 [K05113; EC 2.7.10.1]
* Ephb6 (100762813): ephrin type-B receptor 6 isoform X2 [K05114; EC 2.7.10.1]
* Abl1 (100768098): tyrosine-protein kinase ABL1 isoform X2 [K06619; EC 2.7.10.2]
* Enah (100752970): LOW QUALITY PROTEIN: protein enabled homolog isoform X2 [K05746]
* Rasa1 (100762440): ras GTPase-activating protein 1 isoform X2 [K04352]
* Ngef (100773544): ephexin-1 isoform X2 [K07525]
* Hras (100773737): GTPase HRas isoform X2 [K02833]
* Kras (100763178): GTPase KRas isoform X4 [K07827]
* 113839127: Unknown GTPase KRas-like [K07827]
* 113837935: Unknown GTPase KRas-like isoform X2 [K07827]
* 113837956: Unknown GTPase KRas-like [K07827]
* 113838653: Unknown GTPase KRas-like isoform X2 [K07827]
* 113838692: Unknown GTPase KRas-like [K07827]
* 113838722: Unknown GTPase KRas-like isoform X1 [K07827]
* 113838818: Unknown GTPase KRas-like [K07827]
* 113837633: Unknown GTPase KRas-like isoform X1 [K07827]
* 113838146: Unknown GTPase KRas-like isoform X1 [K07827]
* 113838876: Unknown GTPase KRas-like [K07827]
* 113838228: Unknown GTPase KRas-like isoform X1 [K07827]
* 113839011: Unknown GTPase KRas-like [K07827]
* 100771078: Unknown GTPase KRas-like isoform X2 [K07827]
* 113837960: Unknown GTPase KRas-like [K07827]
* 113838098: Unknown GTPase KRas-like [K07827]
* 113838326: Unknown GTPase KRas-like [K07827]
* 113838417: Unknown GTPase KRas-like isoform X1 [K07827]
* 113838488: Unknown GTPase KRas-like [K07827]
* 113838583: Unknown GTPase KRas-like isoform X1 [K07827]
* 113838676: Unknown GTPase KRas-like [K07827]
* 113838679: Unknown GTPase KRas-like isoform X1 [K07827]
* 113838746: Unknown GTPase KRas-like [K07827]
* 113838796: Unknown GTPase KRas-like isoform X1 [K07827]
* 113838871: Unknown GTPase KRas-like [K07827]
* 113838872: Unknown GTPase KRas-like [K07827]
* 113838892: Unknown GTPase KRas-like [K07827]
* 113838898: Unknown GTPase KRas-like [K07827]
* 113838914: Unknown GTPase KRas-like [K07827]
* 113838921: Unknown GTPase KRas-like [K07827]
* 113838942: Unknown GTPase KRas-like isoform X1 [K07827]
* 113838943: Unknown GTPase KRas-like isoform X1 [K07827]
* 113839007: Unknown GTPase HRas-like isoform X1 [K07827]
* 118239746: Unknown GTPase KRas-like isoform X1 [K07827]
* 118239767: Unknown GTPase KRas-like isoform X1 [K07827]
* 118239768: Unknown GTPase KRas-like [K07827]
* 118239770: Unknown GTPase KRas-like [K07827]
* 118239801: Unknown GTPase KRas-like [K07827]
* 118239825: Unknown GTPase KRas-like isoform X1 [K07827]
* Nras (100757614): GTPase NRas [K07828]
* Mapk1 (100759514): mitogen-activated protein kinase 1 isoform X2 [K04371; EC 2.7.11.24]
* Mapk3 (100753149): mitogen-activated protein kinase 3 isoform X2 [K04371; EC 2.7.11.24]
* Nck2 (100762895): cytoplasmic protein NCK2 [K19862]
* Rgs3 (100750980): regulator of G-protein signaling 3 isoform X6 [K07524]
* Cxcl12 (100759082): stromal cell-derived factor 1 isoform X2 [K10031]
* Cxcr4 (100767733): C-X-C chemokine receptor type 4 isoform X1 [K04189]
* Gnai2 (100689068): guanine nucleotide-binding protein G(i) subunit alpha-2 [K04630]
* Gnai3 (100689072): guanine nucleotide-binding protein G(i) subunit alpha [K04630]
* Gnai1 (100689070): guanine nucleotide-binding protein G(i) subunit alpha-1 [K04630]
* Slit1 (100756902): slit homolog 1 protein [K06838]
* 100752994: slit homolog 2 protein isoform X4 [K06839]
* Slit3 (100766846): slit homolog 3 protein isoform X2 [K06850]
* Robo1 (100771010): roundabout homolog 1 isoform X1 [K06753]
* Robo2 (100750990): roundabout homolog 2 isoform X1 [K06754]
* Robo3 (100767075): roundabout homolog 3 isoform X2 [K06755]
* Srgap1 (100755954): SLIT-ROBO Rho GTPase-activating protein 1 isoform X3 [K07526]
* Srgap2 (100758268): SLIT-ROBO Rho GTPase-activating protein 2 isoform X1 [K07526]
* Srgap3 (100758603): SLIT-ROBO Rho GTPase-activating protein 3 isoform X6 [K07526]
* Sema3g (100764502): semaphorin-3G [K06840]
* Sema3c (100765927): semaphorin-3C isoform X2 [K06840]
* Sema3e (100757993): semaphorin-3E [K06840]
* Sema3a (100757705): semaphorin-3A [K06840]
* Sema3d (100754027): semaphorin-3D [K06840]
* Sema3b (100754215): semaphorin-3B [K06840]
* Sema3f (100755077): semaphorin-3F isoform X1 [K06840]
* Plxna4 (100753940): plexin-A4 isoform X3 [K06820]
* Plxna3 (100761215): plexin-A3 isoform X1 [K06820]
* Plxna1 (100760933): plexin-A1 [K06820]
* Plxna2 (100763940): plexin-A2 isoform X1 [K06820]
* Nrp1 (100763324): neuropilin-1 isoform X1 [K06724]
* L1cam (100769119): neural cell adhesion molecule L1 isoform X1 [K06550]
* Limk1 (100770918): LIM domain kinase 1 isoform X2 [K05743; EC 2.7.11.1]
* Limk2 (100760910): LIM domain kinase 2 isoform X1 [K05744; EC 2.7.11.1]
* Cfl2 (100757641): cofilin-2 isoform X2 [K05765]
* Cfl1 (100760435): cofilin-1 [K05765]
* Rhod (100760521): rho-related GTP-binding protein RhoD [K07530]
* Rnd1 (100767501): rho-related GTP-binding protein Rho6 isoform X2 [K07531]
* Fes (100763153): tyrosine-protein kinase Fes/Fps isoform X1 [K07527; EC 2.7.10.2]
* Dpysl5 (100761240): dihydropyrimidinase-related protein 5 [K07529]
* Dpysl2 (100759148): dihydropyrimidinase-related protein 2 isoform X1 [K07528]
* Cdk5 (100762907): cyclin-dependent-like kinase 5 [K02090; EC 2.7.11.22]
* Gsk3b (100760865): glycogen synthase kinase-3 beta isoform X7 [K03083; EC 2.7.11.26]
* Sema4b (100772904): semaphorin-4B [K06521]
* Sema4f (100759257): semaphorin-4F isoform X2 [K06521]
* Sema4d (100759517): semaphorin-4D [K06521]
* Sema4g (100756606): semaphorin-4G isoform X2 [K06521]
* Sema4c (100768897): semaphorin-4C isoform X1 [K06521]
* Sema4a (100757026): semaphorin-4A [K06521]
* Sema5a (100756526): semaphorin-5A isoform X2 [K06841]
* Sema5b (100766544): semaphorin-5B isoform X2 [K06841]
* Sema6c (100753000): LOW QUALITY PROTEIN: semaphorin-6C isoform X3 [K06842]
* Sema6d (100758662): semaphorin-6D isoform X1 [K06842]
* Sema6a (100769983): semaphorin-6A isoform X2 [K06842]
* Sema6b (100769093): semaphorin-6B isoform X2 [K06842]
* 100772866: LOW QUALITY PROTEIN: plexin-B2-like [K06821]
* Plxnb2 (100754620): plexin-B2 isoform X3 [K06821]
* Plxnb1 (100762729): plexin-B1 isoform X1 [K06821]
* Plxnb3 (100752040): LOW QUALITY PROTEIN: plexin-B3 isoform X2 [K06821]
* Met (100751933): hepatocyte growth factor receptor isoform X1 [K05099; EC 2.7.10.1]
* Raf1 (100769018): RAF proto-oncogene serine/threonine-protein kinase [K04366; EC 2.7.11.1]
* Rras (100766263): ras-related protein R-Ras isoform X1 [K07829]
* Sema7a (100756433): semaphorin-7A isoform X2 [K06529]
* Plxnc1 (100766140): plexin-C1 isoform X2 [K06572]
* Itgb1 (100763033): integrin beta-1 isoform X2 [K05719]
* Shh (100773402): sonic hedgehog protein isoform X2 [K11988]
* Ptch1 (100763926): protein patched homolog 1 isoform X3 [K06225]
* Smo (100762005): smoothened homolog isoform X2 [K06226]
* Prkca (100766006): protein kinase C alpha type isoform X2 [K02677; EC 2.7.11.13]
* Ilk (100689388): integrin-linked protein kinase [K06272; EC 2.7.11.1]
* Boc (100766664): brother of CDO isoform X1 [K20020]
* Wnt5a (100753089): protein Wnt-5a [K00444]
* Wnt5b (100753017): protein Wnt-5b isoform X2 [K00444]
* Fzd3 (100751712): frizzled-3 isoform X1 [K02329]
* 100757154: LOW QUALITY PROTEIN: tyrosine-protein kinase RYK-like isoform X2 [K05128; EC 2.7.10.1]
* Ryk (100771288): tyrosine-protein kinase RYK isoform X5 [K05128; EC 2.7.10.1]
* Camk2b (100769205): calcium/calmodulin-dependent protein kinase type II subunit beta isoform X2 [K04515; EC 2.7.11.17]
* Camk2g (100763272): calcium/calmodulin-dependent protein kinase type II subunit gamma isoform X2 [K04515; EC 2.7.11.17]
* 100752268: calcium/calmodulin-dependent protein kinase type II subunit delta isoform X4 [K04515; EC 2.7.11.17]
* Camk2a (100765253): calcium/calmodulin-dependent protein kinase type II subunit alpha isoform X3 [K04515; EC 2.7.11.17]
* Wnt4 (100769003): protein Wnt-4 isoform X3 [K00408]
* Pik3ca (100689251): phosphatidylinositol 4,5-bisphosphate 3-kinase catalytic subunit alpha isoform isoform X1 [K00922; EC 2.7.1.153]
* Pik3cd (100769225): phosphatidylinositol 4,5-bisphosphate 3-kinase catalytic subunit delta isoform isoform X2 [K00922; EC 2.7.1.153]
* Pik3cb (100689252): phosphatidylinositol 4,5-bisphosphate 3-kinase catalytic subunit beta isoform isoform X2 [K00922; EC 2.7.1.153]
* Pik3r2 (100771181): phosphatidylinositol 3-kinase regulatory subunit beta isoform X2 [K02649]
* Pik3r1 (100750761): phosphatidylinositol 3-kinase regulatory subunit alpha isoform X1 [K02649]
* 100774067: phosphatidylinositol 3-kinase regulatory subunit gamma isoform X1 [K02649]
* Pdpk1 (100772477): 3-phosphoinositide-dependent protein kinase 1 isoform X2 [K06276; EC 2.7.11.1]
* Pard3 (100765823): partitioning defective 3 homolog isoform X20 [K04237]
* 100756860: protein kinase C zeta type isoform X2 [K18952; EC 2.7.11.13]
* Pard6a (100763804): partitioning defective 6 homolog alpha isoform X1 [K06093]
* Pard6b (100761364): partitioning defective 6 homolog beta isoform X2 [K06093]
* Ssh1 (100772936): protein phosphatase Slingshot homolog 1 isoform X2 [K05766; EC 3.1.3.16, 3.1.3.48]
* Ssh2 (100755577): protein phosphatase Slingshot homolog 2 isoform X1 [K05766; EC 3.1.3.16, 3.1.3.48]
* Ssh3 (100761968): protein phosphatase Slingshot homolog 3 isoform X4 [K05766; EC 3.1.3.16, 3.1.3.48]
* Bmp7 (100759897): bone morphogenetic protein 7 [K16621]
* 113836599: growth/differentiation factor 7-like isoform X1 [K20013]
* Bmpr2 (100764519): bone morphogenetic protein receptor type-2 [K04671; EC 2.7.11.30]
* 100774629: bone morphogenetic protein receptor type-1B isoform X4 [K13578; EC 2.7.11.30]

[Compounds on the reference map, across all species]
Calcium cation

[Related pathways]
* MAPK signaling pathway; Cytokine-cytokine receptor interaction; Wnt signaling pathway; Regulation of actin cytoskeleton

[References]
* Guan KL and Rao Y. Signalling mechanisms mediating neuronal responses to guidance cues. Nat Rev Neurosci 4:941-56 (2003) doi:10.1038/nrn1254
* Govek EE et al. The role of the Rho GTPases in neuronal development. Genes Dev 19:1-49 (2005) doi:10.1101/gad.1256405
* Huber AB et al. Signaling at the growth cone: ligand-receptor complexes and the control of axon growth and guidance. Annu Rev Neurosci 26:509-63 (2003) doi:10.1146/annurev.neuro.26.010302.081139
* Negishi M et al. Plexins: axon guidance and signal transduction. Cell Mol Life Sci 62:1363-71 (2005) doi:10.1007/s00018-005-5018-2
* Huot J. Ephrin signaling in axon guidance. Prog Neuropsychopharmacol Biol Psychiatry 28:813-8 (2004) doi:10.1016/j.pnpbp.2004.05.025
* Patel BN and Van Vactor DL. Axon guidance: the cytoplasmic tail. Curr Opin Cell Biol 14:221-9 (2002) doi:10.1016/S0955-0674(02)00308-3
* Yu TW and Bargmann CI. Dynamic regulation of axon guidance. Nat Neurosci 4 Suppl:1169-76 (2001) doi:10.1038/nn748
* Dickson BJ. Molecular mechanisms of axon guidance. Science 298:1959-64 (2002) doi:10.1126/science.1072165
* Barallobre MJ et al. The Netrin family of guidance factors: emphasis on Netrin-1 signalling. Brain Res Brain Res Rev 49:22-47 (2005) doi:10.1016/j.brainresrev.2004.11.003
* Sabatier C et al. The divergent Robo family protein rig-1/Robo3 is a negative regulator of slit responsiveness required for midline crossing by commissural axons. Cell 117:157-69 (2004) doi:10.1016/S0092-8674(04)00303-4
* Fujita Y and Yamashita T. Axon growth inhibition by RhoA/ROCK in the central nervous system. Front Neurosci 8:338 (2014) doi:10.3389/fnins.2014.00338
* Yamashita T et al. Neogenin and repulsive guidance molecule signaling in the central nervous system. Curr Opin Neurobiol 17:29-34 (2007) doi:10.1016/j.conb.2006.12.001
* van Erp S et al. Lrig2 Negatively Regulates Ectodomain Shedding of Axon Guidance Receptors by ADAM Proteases. Dev Cell 35:537-552 (2015) doi:10.1016/j.devcel.2015.11.008
